Pathway: DNA replication - Bradyrhizobium quebecense
KEGG pathway bqb03030
Organism: Bradyrhizobium quebecense (Prokaryotes > Bacteria > Alphaproteobacteria > Bradyrhizobium)
The steps and any description are KEGG's general ones. This genome's genes are matched to them by orthology.
Class: Genetic Information Processing > Replication and repair

A complex network of interacting proteins and enzymes is required for DNA replication. Generally, DNA replication follows a multistep enzymatic pathway. At the DNA replication fork, a DNA helicase (DnaB or MCM complex) precedes the DNA synthetic machinery and unwinds the duplex parental DNA in cooperation with the SSB or RPA. On the leading strand, replication occurs continuously in a 5 to 3 direction, whereas on the lagging strand, DNA replication occurs discontinuously by synthesis and joining of short Okazaki fragments. In prokaryotes, the leading strand replication apparatus consists of a DNA polymerase (pol III core), a sliding clamp (beta), and a clamp loader (gamma delta complex). The DNA primase (DnaG) is needed to form RNA primers. Normally, during replication of the lagging-strand DNA template, an RNA primer is removed either by an RNase H or by the 5 to 3 exonuclease activity of DNA pol I, and the DNA ligase joins the Okazaki fragments. In eukaryotes, three DNA polymerases (alpha, delta, and epsilon) have been identified. DNA primase forms a permanent complex with DNA polymerase alpha. PCNA and RFC function as a clamp and a clamp loader. FEN 1 and RNase H1 remove the RNA from the Okazaki fragments and DNA ligase I joins the DNA.

## Genes
- J4P68_0010380: 3'-5' exonuclease [K02342; EC 2.7.7.7]
- dnaQ (J4P68_0019325): DNA polymerase III subunit epsilon [K02342; EC 2.7.7.7]
- dnaE (J4P68_0000895): DNA polymerase III subunit alpha [K02337; EC 2.7.7.7]
- J4P68_0016675: DNA polymerase III subunit gamma/tau [K02343; EC 2.7.7.7]
- J4P68_0039545: DNA polymerase III subunit delta' [K02341; EC 2.7.7.7]
- holA (J4P68_0019265): DNA polymerase III subunit delta [K02340; EC 2.7.7.7]
- J4P68_0037255: DNA polymerase III subunit chi [K02339; EC 2.7.7.7]
- dnaN (J4P68_0020365): DNA polymerase III subunit beta [K02338; EC 2.7.7.7]
- J4P68_0037115: replicative DNA helicase [K02314; EC 5.6.2.3]
- dnaG (J4P68_0011470): DNA primase [K02316; EC 2.7.7.101]
- J4P68_0038885: single-stranded DNA-binding protein [K03111]
- rnhA (J4P68_0023840): ribonuclease HI [K03469; EC 3.1.26.4]
- J4P68_0029275: ribonuclease HII [K03470; EC 3.1.26.4]
- polA (J4P68_0016025): DNA polymerase I [K02335; EC 2.7.7.7]
- ligA (J4P68_0008520): NAD-dependent DNA ligase LigA [K01972; EC 6.5.1.2]
